# RNA processing > RNA modification > thiolation > CTU1-URM1 pathway > mercaptopyruvate sulfurtransferase (MST/RDH)

Organism: Allium sativum
Source: MapMan bin assignment (PLAZA 5.0)

Genes assigned to this bin (1):
- Asa4G04741

Identifier: 16.5.5.1.1
Parent bin: RNA processing > RNA modification > thiolation > CTU1-URM1 pathway
